Galactose metabolism in Paeniclostridium sordellii W2945
Subsystem of AGORA2 Paeniclostridium sordellii W2945, a genome-scale metabolic model of Paeniclostridium sordellii W2945, version 2.01. It holds 6 reactions and 10 genes.
Reactions are grouped by the subsystem they have in other AGORA2 strains.

reaction | equation | compartment | EC | gene rule | PMID
UTP-Glucose-1-Phosphate Uridylyltransferase | D-Glucose 1-phosphate + H+ + UTP <-> Diphosphate + UDPglucose | cytoplasm | 2.7.7.9 | Paeniclostridium_sordellii_W2945__.RAST.CDS.2423 or Paeniclostridium_sordellii_W2945__.RAST.CDS.2459 or Paeniclostridium_sordellii_W2945__.RAST.CDS.2411 or Paeniclostridium_sordellii_W2945__.RAST.CDS.2136 | -
UDPglucose 4-Epimerase | UDPglucose <-> UDP-D-galactose(2-) | cytoplasm | 5.1.3.2 | Paeniclostridium_sordellii_W2945__.RAST.CDS.2137 | -
Galactose-1-Phosphate Uridylyltransferase | D-galactopyranose 1-phosphate + H+ + UTP <-> Diphosphate + UDP-D-galactose(2-) | cytoplasm | 2.7.7.10, 2.7.7.64 | Paeniclostridium_sordellii_W2945__.RAST.CDS.1604 or Paeniclostridium_sordellii_W2945__.RAST.CDS.1775 | -
b-galactosidase | H2O + Lactose -> D-Galactose + D-glucose | cytoplasm | 3.2.1.23 | Paeniclostridium_sordellii_W2945__.RAST.CDS.658 | -
Galactokinase | ATP + D-Galactose -> ADP + D-galactopyranose 1-phosphate + H+ | cytoplasm | 2.7.1.6 | Paeniclostridium_sordellii_W2945__.RAST.CDS.1605 | -
Tagatose-bisphosphate aldolase | D-Tagatose 1,6-biphosphate <-> Dihydroxyacetone phosphate + Glyceraldehyde 3-phosphate | cytoplasm | 4.1.2.40 | Paeniclostridium_sordellii_W2945__.RAST.CDS.893 | -

Genes: Paeniclostridium_sordellii_W2945__.RAST.CDS.1605, Paeniclostridium_sordellii_W2945__.RAST.CDS.1604, Paeniclostridium_sordellii_W2945__.RAST.CDS.1775, Paeniclostridium_sordellii_W2945__.RAST.CDS.2423, Paeniclostridium_sordellii_W2945__.RAST.CDS.2459, Paeniclostridium_sordellii_W2945__.RAST.CDS.2411, Paeniclostridium_sordellii_W2945__.RAST.CDS.2136, Paeniclostridium_sordellii_W2945__.RAST.CDS.658, Paeniclostridium_sordellii_W2945__.RAST.CDS.893, Paeniclostridium_sordellii_W2945__.RAST.CDS.2137